Nitrotoluene degradation - Bradyrhizobium japonicum E109
KEGG pathway bjp00633
Organism: Bradyrhizobium japonicum E109 (Prokaryotes > Bacteria > Alphaproteobacteria > Bradyrhizobium)
Genes are placed on KEGG's reference pathway by orthology. The organism may not use every step.
Class: Metabolism > Xenobiotics biodegradation and metabolism

[Reactions]
- Trinitrotoluene => 4-Hydroxylamino-2,6-dinitrotoluene. Trinitrotoluene + 2 NADPH + 2 H+ <=> 4-Hydroxylamino-2,6-dinitrotoluene + 2 NADP+ + H2O (R08014, EC 1.-.-.-). Catalysed by N-ethylmaleimide reductase: RN69_08345, RN69_35840, RN69_11860.
- 2,4-Diamino-6-nitrotoluene <=> 2,4-Diamino-6-hydroxylaminotoluene (R08034, EC 1.12.99.6). Catalysed by hydrogenase large subunit: RN69_39330; hydrogenase small subunit: RN69_39335.
- Trinitrotoluene => 4-Hydroxylamino-2,6-dinitrotoluene. Trinitrotoluene + 2 NADH + 2 H+ <=> 4-Hydroxylamino-2,6-dinitrotoluene + 2 NAD+ + H2O (R08017, EC 1.-.-.-). Catalysed by N-ethylmaleimide reductase: RN69_08345, RN69_35840, RN69_11860.
- Trinitrotoluene => 2-Hydroxylamino-4,6-dinitrotoluene. Trinitrotoluene + 2 NADH + 2 H+ <=> 2-Hydroxylamino-4,6-dinitrotoluene + 2 NAD+ + H2O (R08042, EC 1.-.-.-). Catalysed by N-ethylmaleimide reductase: RN69_08345, RN69_35840, RN69_11860.
